A KEGG organism pathway
Organism: Clostridium manihotivorum (Prokaryotes > Bacteria > Clostridia > Clostridium)
Genes are placed on KEGG's reference pathway by orthology. The organism may not use every step.

[Genes]
* C1I91_07150: F0F1 ATP synthase subunit alpha [K02111; EC 7.1.2.2, 7.2.2.1]
* atpD (C1I91_07160): F0F1 ATP synthase subunit beta [K02112; EC 7.1.2.2, 7.2.2.1]
* C1I91_07155: F0F1 ATP synthase subunit gamma [K02115]
* C1I91_07145: F0F1 ATP synthase subunit delta [K02113]
* atpC (C1I91_07165): ATP synthase F1 subunit epsilon [K02114]
* C1I91_07130: F0F1 ATP synthase subunit
* atpF (C1I91_07140): ATP synthase F0 subunit [K02109]
* atpE (C1I91_07135): ATP synthase F0 subunit [K02110]

This pathway is Oxidative phosphorylation - Clostridium manihotivorum.
KEGG pathway cmah00190
Class: Metabolism > Energy metabolism

[Modules complete in this genome]
* F-type ATPase, prokaryotes and chloroplasts (M00157)
* V/A-type ATPase, prokaryotes (M00159)
